Protein glycosylation in Propionicimonas paludicola

Class: Protein modification. Proteins placed by automatic annotation (unreviewed entries).

Other members. Genes: ATK74_1973 (A0A2A9CSK2)
